Organism: Shimia litoralis. Proteins placed by automatic annotation (unreviewed entries).

Sub-pathway: (S)-tetrahydrodipicolinate from L-aspartate
Step 1 of 4: aspartate kinase (EC 2.7.2.4). Genes: FAP39_04165 (A0A4U7NAI3)
  L-aspartate + ATP = 4-phospho-L-aspartate + ADP [RHEA:23776]
Step 2 of 4: aspartate-semialdehyde dehydrogenase (EC 1.2.1.11). Genes: asd (FAP39_02195, A0A4U7N7Y7)
  L-aspartate 4-semialdehyde + phosphate + NADP(+) = 4-phospho-L-aspartate + NADPH + H(+) [RHEA:24284]
Step 3 of 4: 4-hydroxy-tetrahydrodipicolinate synthase (EC 4.3.3.7). Genes: dapA (FAP39_12725, A0A4U7N0U5)
  L-aspartate 4-semialdehyde + pyruvate = (2S,4S)-4-hydroxy-2,3,4,5-tetrahydrodipicolinate + H2O + H(+) [RHEA:34171]
Step 4 of 4: 4-hydroxy-tetrahydrodipicolinate reductase (EC 1.17.1.8). Genes: dapB (FAP39_03190, A0A4U7N8C9)
  (S)-2,3,4,5-tetrahydrodipicolinate + NAD(+) + H2O = (2S,4S)-4-hydroxy-2,3,4,5-tetrahydrodipicolinate + NADH + H(+) [RHEA:35323]
  (S)-2,3,4,5-tetrahydrodipicolinate + NADP(+) + H2O = (2S,4S)-4-hydroxy-2,3,4,5-tetrahydrodipicolinate + NADPH + H(+) [RHEA:35331]

Sub-pathway: LL-2,6-diaminopimelate from (S)-tetrahydrodipicolinate (succinylase route)
Step 1 of 3: 2,3,4,5-tetrahydropyridine-2,6-dicarboxylate N-succinyltransferase (EC 2.3.1.117). Genes: dapD (FAP39_13785, A0A4U7MXV9)
  (S)-2,3,4,5-tetrahydrodipicolinate + succinyl-CoA + H2O = (S)-2-succinylamino-6-oxoheptanedioate + CoA [RHEA:17325]
Step 3 of 3: succinyl-diaminopimelate desuccinylase (EC 3.5.1.18). Genes: dapE (FAP39_13820, A0A4U7MY34)
  N-succinyl-(2S,6S)-2,6-diaminopimelate + H2O = (2S,6S)-2,6-diaminopimelate + succinate [RHEA:22608]

Sub-pathway: DL-2,6-diaminopimelate from LL-2,6-diaminopimelate
Step 1 of 1: diaminopimelate epimerase (EC 5.1.1.7). Genes: dapF (FAP39_13005, A0A4U7MYJ3)
  (2S,6S)-2,6-diaminopimelate = meso-2,6-diaminopimelate [RHEA:15393]

Sub-pathway: L-lysine from DL-2,6-diaminopimelate
Step 1 of 1: diaminopimelate decarboxylase (EC 4.1.1.20). Genes: lysA (FAP39_00625, A0A4U7N8V3)
  meso-2,6-diaminopimelate + H(+) = L-lysine + CO2 [RHEA:15101]

Pathway: L-lysine biosynthesis via DAP pathway (amino-acid biosynthesis) in Shimia litoralis.
